One subsystem of EMBL GEMs Chloracidobacterium thermophilum B, a genome-scale metabolic model of Chloracidobacterium thermophilum B: 12 reactions and 8 genes.
The model file names no subsystems; reactions are grouped by the subsystem or pathway that their identifiers have in BiGG, VMH, KEGG or MetaCyc, so a group may be only a fragment of its pathway.

1. Tetrahydrodipicolinate acetyltransferase, EC 2.3.1.-, 2.3.1.89
   Acetyl-CoA + H2O + 2,3,4,5-Tetrahydrodipicolinate -> CoA + N Acetyl L 2 amino 6 oxopimelate  (cytosol)

2. Acetyl L L diaminopimelate aminotransferase
   L-Glutamate + N Acetyl L 2 amino 6 oxopimelate -> 2-Oxoglutarate + N6 Acetyl LL 2 6 diaminopimelate  (cytosol)
   Genes: WP_014100481.1

3. N6 acetyl LL 2 6 diaminoheptanedioate amidohydrolase
   H2O + N6 Acetyl LL 2 6 diaminopimelate <-> LL-2,6-Diaminoheptanedioate + Acetate  (cytosol)

4. Arginase, EC 3.5.3.1
   L-Arginine + H2O -> Urea + L Ornithine  (cytosol)
   Genes: WP_014099164.1

5. Ornithine carbamoyltransferase, EC 2.1.3.3
   Carbamoyl phosphate + L Ornithine <-> L-Citrulline + H+ + Phosphate  (cytosol)
   Genes: WP_014100959.1

6. Imidazoleglycerol phosphate dehydratase, EC 4.2.1.19
   D-erythro-1-(Imidazol-4-yl)glycerol 3-phosphate + H+ -> H2O + 3-(Imidazol-4-yl)-2-oxopropyl phosphate  (cytosol)
   Genes: WP_014099658.1

7. Histidinol phosphate transaminase, EC 2.6.1.9
   L-Glutamate + 3-(Imidazol-4-yl)-2-oxopropyl phosphate -> 2-Oxoglutarate + H+ + L-Histidinol phosphate  (cytosol)
   Genes: WP_081464668.1

8. Methylmalonate semialdehyde dehydrogenase  acylating
   CoA + NAD+ + S Methylmalonate semialdehyde -> CO2 + NADH + Propanoyl-CoA  (cytosol)

9. Phosphoribosyl AMP cyclohydrolase, EC 3.5.4.19
   H+ + H2O + 1-(5-Phosphoribosyl)-AMP -> 1-(5-Phosphoribosyl)-5-[(5-phosphoribosylamino)methylideneamino]imidazole-4-carboxamide  (cytosol)
   Genes: WP_014099513.1

10. Tryptophanase  L cysteine, EC 4.4.1.1, 4.4.1.28, 4.4.1.8
   L-Cysteine + H2O -> H+ + Hydrogen sulfide + Ammonium + Pyruvate  (cytosol)
   Genes: WP_014098949.1

11. L methionine S oxide reductase  trdrd, EC 1.8.4.13, 1.8.4.14
   Reduced thioredoxin + L Methionine S oxide -> H2O + L-Methionine + Oxidized thioredoxin  (cytosol)
   Genes: WP_014100336.1

12. L methionine S oxide reductase  H2O2
   Hydrogen peroxide + L-Methionine -> H2O + L Methionine S oxide  (cytosol)
   Genes: WP_014100336.1

Subsystem: Amino acids and related molecules